Alanine and Aspartate Metabolism in Dyadobacter crusticola DSM 16708
Subsystem of EMBL GEMs Dyadobacter crusticola DSM 16708, a genome-scale metabolic model of Dyadobacter crusticola DSM 16708. It holds 8 reactions and 13 genes.
The model file names no subsystems; reactions are grouped by the subsystem or pathway that their identifiers have in BiGG, VMH, KEGG or MetaCyc, so a group may be only a fragment of its pathway.

1. Alanine racemase, EC 5.1.1.1
   L-Alanine <=> D-Alanine  (cytosol)
   Genes: WP_031525752.1

2. D-Amino acid dehydrogenase, EC 1.4.99.1
   D-Alanine + FAD + H2O => FADH2 + Ammonium + Pyruvate  (cytosol)
   Genes: WP_084165865.1

3. L-alanine transaminase, EC 2.6.1.2
   2-Oxoglutarate + L-Alanine <=> L-Glutamate + Pyruvate  (cytosol)
   Genes: WP_031526200.1 or WP_031526852.1 or WP_031530657.1

4. Aspartate transaminase, EC 2.6.1.1
   2-Oxoglutarate + L-Aspartate <=> L-Glutamate + Oxaloacetate  (cytosol)
   Genes: WP_031526200.1 or WP_031528011.1 or WP_031528557.1 or WP_031529368.1 or WP_031530657.1

5. L-asparaginase, EC 3.5.1.38
   L-Asparagine + H2O => L-Aspartate + Ammonium  (periplasm)
   Genes: WP_031529989.1

6. L-asparaginase, EC 3.5.1.38
   L-Asparagine + H2O => L-Aspartate + Ammonium  (cytosol)
   Genes: WP_031527268.1 or WP_031529989.1

7. Asparagine synthase (glutamine-hydrolysing), EC 6.3.5.4
   L-Aspartate + ATP + L-Glutamine + H2O => AMP + L-Asparagine + L-Glutamate + H+ + Diphosphate  (cytosol)
   Genes: WP_031526382.1 or WP_084165847.1

8. L-aspartate oxidase, EC 1.4.3.2
   L-Aspartate + H2O + O2 => Hydrogen peroxide + Ammonium + Oxaloacetate  (cytosol)
   Genes: WP_031526162.1

Genes: WP_031525752.1, WP_031526200.1, WP_031526852.1, WP_031530657.1, WP_031527268.1, WP_031529989.1, WP_031526382.1, WP_084165847.1, WP_031526162.1, WP_031528011.1, WP_031528557.1, WP_031529368.1, WP_084165865.1